Organism: Elusimicrobium minutum Pei191. Proteins placed by automatic annotation (unreviewed entries).

Member: phosphatidylglycerol--prolipoprotein diacylglyceryl transferase (EC 2.5.1.145). Genes: lgt (Emin_0374, B2KBA9)
  L-cysteinyl-[prolipoprotein] + a 1,2-diacyl-sn-glycero-3-phospho-(1'-sn-glycerol) = an S-1,2-diacyl-sn-glyceryl-L-cysteinyl-[prolipoprotein] + sn-glycerol 1-phosphate + H(+) [RHEA:56712]

Pathway: lipoprotein biosynthesis (diacylglyceryl transfer) (protein modification) in Elusimicrobium minutum Pei191.
